A KEGG organism pathway
Organism: Acholeplasma hippikon (Prokaryotes > Bacteria > Mycoplasmatota > Acholeplasma)
Genes are placed on KEGG's reference pathway by orthology. The organism may not use every step.
Only part of this genome's gene assignments is listed here.

Reaction sequence 1 (genes listed for only part of it):
1) D-Galactose <=> alpha-D-Galactose (R10619, EC 5.1.3.3). Catalysed by aldose 1-epimerase: galM (NCTC10172_01347).
2) alpha-D-Galactose => alpha-D-Galactose 1-phosphate. Reaction R01092.
3) alpha-D-Galactose 1-phosphate + UDP-glucose <=> UDP-alpha-D-galactose + D-Glucose 1-phosphate. Reaction R00955.
4) UDP-alpha-D-galactose <=> UDP-glucose. UDP-glucose <=> UDP-alpha-D-galactose (R00291, EC 5.1.3.2). Catalysed by UDP-glucose 4-epimerase: galE_1 (NCTC10172_00037).

Further reactions:
  D-Tagatose 6-phosphate <=> D-Tagatose 1,6-bisphosphate. D-Tagatose 6-phosphate + ATP <=> D-Tagatose 1,6-bisphosphate + ADP (R03236, EC 2.7.1.11). Catalysed by 6-phosphofructokinase 1: pfkA_2 (NCTC10172_01342); ATP-dependent phosphofructokinase / diphosphate-dependent phosphofructokinase: pfkA_1 (NCTC10172_01341).
  D-Tagatose 6-phosphate <=> D-Tagatose 1,6-bisphosphate. CTP + D-Tagatose 6-phosphate <=> CDP + D-Tagatose 1,6-bisphosphate (R03237, EC 2.7.1.11). Catalysed by 6-phosphofructokinase 1: pfkA_2.
  D-Tagatose 6-phosphate <=> D-Tagatose 1,6-bisphosphate. UTP + D-Tagatose 6-phosphate <=> UDP + D-Tagatose 1,6-bisphosphate (R03238, EC 2.7.1.11). Catalysed by 6-phosphofructokinase 1: pfkA_2.
  D-Tagatose 6-phosphate <=> D-Tagatose 1,6-bisphosphate. ITP + D-Tagatose 6-phosphate <=> IDP + D-Tagatose 1,6-bisphosphate (R03239, EC 2.7.1.11). Catalysed by 6-phosphofructokinase 1: pfkA_2.
  Sucrose => D-Glucose + D-Fructose. Sucrose + H2O <=> D-Fructose + D-Glucose (R00801, EC 3.2.1.10). Catalysed by oligo-1,6-glucosidase: malL_1 (NCTC10172_00354), malL_2 (NCTC10172_00454), malL_3 (NCTC10172_00892).
  D-Glucose 1-phosphate <=> UDP-glucose. UTP + D-Glucose 1-phosphate <=> Diphosphate + UDP-glucose (R00289, EC 2.7.7.9). Catalysed by UTP--glucose-1-phosphate uridylyltransferase: gtaB_2 (NCTC10172_00544).
  D-Glucose 1-phosphate <=> alpha-D-Glucose 6-phosphate (R00959, EC 5.4.2.2). Catalysed by phosphoglucomutase: pgcA (NCTC10172_00554).

The pathway described above: Galactose metabolism - Acholeplasma hippikon
KEGG pathway ahk00052
Class: Metabolism > Carbohydrate metabolism
